Acetyl-CoA biosynthesis in Gulosibacter chungangensis

Class: Metabolic intermediate biosynthesis. Proteins placed by automatic annotation (unreviewed entries).

Sub-pathway: acetyl-CoA from acetate
Step 1 of 2: acetate kinase (EC 2.7.2.1). Genes: ackA (F8O05_00840, A0A7J5BF48)
  acetate + ATP = acetyl phosphate + ADP [RHEA:11352]
Step 2 of 2: phosphate acetyltransferase (EC 2.3.1.8). Genes: F8O05_00845 (A0A7J5BF20)
  acetyl-CoA + phosphate = acetyl phosphate + CoA [RHEA:19521]
